Organism: Burkholderia ambifaria AMMD. Proteins placed by automatic annotation (unreviewed entries).

Sub-pathway: L-ectoine from L-aspartate 4-semialdehyde
Step 3 of 3: ectoine synthase (EC 4.2.1.108). Genes: ectC (Bamb_5030, Q0B5J4), ectC (Bamb_3987, Q0B8I2)
  (2S)-4-acetamido-2-aminobutanoate = L-ectoine + H2O [RHEA:17281]

Pathway: ectoine biosynthesis (amine and polyamine biosynthesis) in Burkholderia ambifaria AMMD.
